Organism: Teichococcus deserti. Proteins placed by automatic annotation (unreviewed entries).

Sub-pathway: L-homocysteine from O-succinyl-L-homoserine
Step 1 of 1. Genes: metZ (BKE38_21165, A0A1V2GXC7)
  O-succinyl-L-homoserine + hydrogen sulfide = L-homocysteine + succinate [RHEA:27826]

Sub-pathway: L-homoserine from L-aspartate
Step 1 of 3: aspartate kinase (EC 2.7.2.4). Genes: BKE38_27220 (A0A1V2GV05)
  L-aspartate + ATP = 4-phospho-L-aspartate + ADP [RHEA:23776]
Step 2 of 3: aspartate-semialdehyde dehydrogenase (EC 1.2.1.11). Genes: asd (BKE38_14345, A0A1V2H0Y7), asd (BKE38_05900, A0A1V2H660)
  L-aspartate 4-semialdehyde + phosphate + NADP(+) = 4-phospho-L-aspartate + NADPH + H(+) [RHEA:24284]

Sub-pathway: L-methionine from L-homocysteine (MetE route)
Step 1 of 1: 5-methyltetrahydropteroyltriglutamate--homocysteine S-methyltransferase (EC 2.1.1.14). Genes: metE (BKE38_14630, A0A1V2H2U2)
  5-methyltetrahydropteroyltri-L-glutamate + L-homocysteine = tetrahydropteroyltri-L-glutamate + L-methionine [RHEA:21196]

Sub-pathway: L-methionine from L-homocysteine (MetH route)
Step 1 of 1: methionine synthase (EC 2.1.1.13). Genes: BKE38_05295 (A0A1V2H5S5)
  (6S)-5-methyl-5,6,7,8-tetrahydrofolate + L-homocysteine = (6S)-5,6,7,8-tetrahydrofolate + L-methionine [RHEA:11172]

Sub-pathway: O-acetyl-L-homoserine from L-homoserine
Step 1 of 1: homoserine O-acetyltransferase (EC 2.3.1.31). Genes: metXA (BKE38_08040, A0A1V2H4C1)
  L-homoserine + acetyl-CoA = O-acetyl-L-homoserine + CoA [RHEA:13701]

Not placed at a step:
Other members. Genes: BKE38_03140 (A0A1V2H7G5)

Pathway: L-methionine biosynthesis via de novo pathway (amino-acid biosynthesis) in Teichococcus deserti.
